DTTP biosynthesis in Photobacterium ganghwense

Class: Pyrimidine metabolism. Proteins placed by automatic annotation (unreviewed entries).

Member: thymidylate synthase (EC 2.1.1.45). Genes: thyA (ABT57_17075, A0A0J1H791), thyA (ABT57_06515, A0A0J1HF33)
  dUMP + (6R)-5,10-methylene-5,6,7,8-tetrahydrofolate = 7,8-dihydrofolate + dTMP [RHEA:12104]
